Organism: Pseudomonas cerasi. Proteins placed by automatic annotation (unreviewed entries).

Sub-pathway: S-adenosyl-L-methionine from L-methionine
Step 1 of 1: methionine adenosyltransferase (EC 2.5.1.6). Genes: metK (PL963_00903, A0A193SIS7)
  L-methionine + ATP + H2O = S-adenosyl-L-methionine + phosphate + diphosphate [RHEA:21080]

Pathway: S-adenosyl-L-methionine biosynthesis (amino-acid biosynthesis) in Pseudomonas cerasi.
